Organism: Chrysemys picta bellii. Proteins placed by automatic annotation (unreviewed entries).

Member: 3-hydroxyacyl-[acyl-carrier-protein] dehydratase (EC 4.2.1.59); 3-oxoacyl-[acyl-carrier-protein] reductase (EC 1.1.1.100); beta-ketoacyl-[acyl-carrier-protein] synthase I (EC 2.3.1.41); [acyl-carrier-protein] S-malonyltransferase (EC 2.3.1.39); enoyl-[acyl-carrier-protein] reductase (NADPH, Re-specific) (EC 1.3.1.39); enoyl-[acyl-carrier-protein] reductase (EC 1.3.1.104); oleoyl-[acyl-carrier-protein] hydrolase (EC 3.1.2.14); [acyl-carrier-protein] S-acetyltransferase (EC 2.3.1.38). Genes: FASN (A0A8C3HGL1)
  a (3R)-hydroxyacyl-[ACP] = a (2E)-enoyl-[ACP] + H2O [RHEA:13097]
  (3R)-hydroxydecanoyl-[ACP] = (2E)-decenoyl-[ACP] + H2O [RHEA:41860]
  a (3R)-hydroxyacyl-[ACP] + NADP(+) = a 3-oxoacyl-[ACP] + NADPH + H(+) [RHEA:17397]
  a fatty acyl-[ACP] + malonyl-[ACP] + H(+) = a 3-oxoacyl-[ACP] + holo-[ACP] + CO2 [RHEA:22836]
  holo-[ACP] + malonyl-CoA = malonyl-[ACP] + CoA [RHEA:41792]
  hexanoyl-[ACP] + malonyl-[ACP] + H(+) = 3-oxooctanoyl-[ACP] + holo-[ACP] + CO2 [RHEA:41836]
  octanoyl-[ACP] + malonyl-[ACP] + H(+) = 3-oxodecanoyl-[ACP] + holo-[ACP] + CO2 [RHEA:41852]
  dodecanoyl-[ACP] + malonyl-[ACP] + H(+) = 3-oxotetradecanoyl-[ACP] + holo-[ACP] + CO2 [RHEA:41884]
  decanoyl-[ACP] + malonyl-[ACP] + H(+) = 3-oxododecanoyl-[ACP] + holo-[ACP] + CO2 [RHEA:41868]
  tetradecanoyl-[ACP] + malonyl-[ACP] + H(+) = 3-oxohexadecanoyl-[ACP] + holo-[ACP] + CO2 [RHEA:41900]
  butanoyl-[ACP] + malonyl-[ACP] + H(+) = 3-oxohexanoyl-[ACP] + holo-[ACP] + CO2 [RHEA:41820]
  a 2,3-saturated acyl-[ACP] + NADP(+) = a (2E)-enoyl-[ACP] + NADPH + H(+) [RHEA:22564]
  (3R)-hydroxyhexadecanoyl-[ACP] = (2E)-hexadecenoyl-[ACP] + H2O [RHEA:41908]
  (3R)-hydroxydodecanoyl-[ACP] = (2E)-dodecenoyl-[ACP] + H2O [RHEA:41876]
  3-oxohexadecanoyl-[ACP] + NADPH + H(+) = (3R)-hydroxyhexadecanoyl-[ACP] + NADP(+) [RHEA:41904]
  (3R)-hydroxyoctanoyl-[ACP] = (2E)-octenoyl-[ACP] + H2O [RHEA:41844]
  3-oxohexanoyl-[ACP] + NADPH + H(+) = (3R)-hydroxyhexanoyl-[ACP] + NADP(+) [RHEA:41824]
  hexadecanoyl-[ACP] + malonyl-[ACP] + H(+) = 3-oxooctadecanoyl-[ACP] + holo-[ACP] + CO2 [RHEA:41916]
  (3R)-hydroxyhexanoyl-[ACP] = (2E)-hexenoyl-[ACP] + H2O [RHEA:41828]
  3-oxodecanoyl-[ACP] + NADPH + H(+) = (3R)-hydroxydecanoyl-[ACP] + NADP(+) [RHEA:41856]
  3-oxobutanoyl-[ACP] + NADPH + H(+) = (3R)-hydroxybutanoyl-[ACP] + NADP(+) [RHEA:41804]
  (3R)-hydroxybutanoyl-[ACP] = (2E)-butenoyl-[ACP] + H2O [RHEA:41808]
  3-oxooctanoyl-[ACP] + NADPH + H(+) = (3R)-hydroxyoctanoyl-[ACP] + NADP(+) [RHEA:41840]
  (2E)-butenoyl-[ACP] + NADPH + H(+) = butanoyl-[ACP] + NADP(+) [RHEA:41812]
  (3R)-hydroxytetradecanoyl-[ACP] = (2E)-tetradecenoyl-[ACP] + H2O [RHEA:41892]
  (2E)-octadecenoyl-[ACP] + NADPH + H(+) = octadecanoyl-[ACP] + NADP(+) [RHEA:41928]
  (2E)-decenoyl-[ACP] + NADPH + H(+) = decanoyl-[ACP] + NADP(+) [RHEA:41864]
  (2E)-dodecenoyl-[ACP] + NADPH + H(+) = dodecanoyl-[ACP] + NADP(+) [RHEA:41880]
  acetyl-[ACP] + malonyl-[ACP] + H(+) = 3-oxobutanoyl-[ACP] + holo-[ACP] + CO2 [RHEA:41800]
  3-oxotetradecanoyl-[ACP] + NADPH + H(+) = (3R)-hydroxytetradecanoyl-[ACP] + NADP(+) [RHEA:41888]
  3-oxododecanoyl-[ACP] + NADPH + H(+) = (3R)-hydroxydodecanoyl-[ACP] + NADP(+) [RHEA:41872]
  hexadecanoyl-[ACP] + H2O = hexadecanoate + holo-[ACP] + H(+) [RHEA:41932]
  holo-[ACP] + acetyl-CoA = acetyl-[ACP] + CoA [RHEA:41788]
  (2E)-octenoyl-[ACP] + NADPH + H(+) = octanoyl-[ACP] + NADP(+) [RHEA:41848]
  (3R)-hydroxyoctadecanoyl-[ACP] = (2E)-octadecenoyl-[ACP] + H2O [RHEA:41924]
  (2E)-hexenoyl-[ACP] + NADPH + H(+) = hexanoyl-[ACP] + NADP(+) [RHEA:41832]
  (2E)-hexadecenoyl-[ACP] + NADPH + H(+) = hexadecanoyl-[ACP] + NADP(+) [RHEA:41912]
  3-oxooctadecanoyl-[ACP] + NADPH + H(+) = (3R)-hydroxyoctadecanoyl-[ACP] + NADP(+) [RHEA:41920]
  tetradecanoyl-[ACP] + H2O = tetradecanoate + holo-[ACP] + H(+) [RHEA:30123]
  (2E)-tetradecenoyl-[ACP] + NADPH + H(+) = tetradecanoyl-[ACP] + NADP(+) [RHEA:41896]
Member: 3-hydroxyacyl-[acyl-carrier-protein] dehydratase (EC 4.2.1.59); 3-oxoacyl-[acyl-carrier-protein] reductase (EC 1.1.1.100); beta-ketoacyl-[acyl-carrier-protein] synthase I (EC 2.3.1.41); [acyl-carrier-protein] S-malonyltransferase (EC 2.3.1.39); enoyl-[acyl-carrier-protein] reductase (NADPH, Re-specific) (EC 1.3.1.39); enoyl-[acyl-carrier-protein] reductase (EC 1.3.1.104); [acyl-carrier-protein] S-acetyltransferase (EC 2.3.1.38); oleoyl-[acyl-carrier-protein] hydrolase (EC 3.1.2.14). Genes: FASN (A0A8C3HGT1)
  a (3R)-hydroxyacyl-[ACP] = a (2E)-enoyl-[ACP] + H2O [RHEA:13097]
  (3R)-hydroxydecanoyl-[ACP] = (2E)-decenoyl-[ACP] + H2O [RHEA:41860]
  a (3R)-hydroxyacyl-[ACP] + NADP(+) = a 3-oxoacyl-[ACP] + NADPH + H(+) [RHEA:17397]
  a fatty acyl-[ACP] + malonyl-[ACP] + H(+) = a 3-oxoacyl-[ACP] + holo-[ACP] + CO2 [RHEA:22836]
  holo-[ACP] + malonyl-CoA = malonyl-[ACP] + CoA [RHEA:41792]
  hexanoyl-[ACP] + malonyl-[ACP] + H(+) = 3-oxooctanoyl-[ACP] + holo-[ACP] + CO2 [RHEA:41836]
  decanoyl-[ACP] + malonyl-[ACP] + H(+) = 3-oxododecanoyl-[ACP] + holo-[ACP] + CO2 [RHEA:41868]
  dodecanoyl-[ACP] + malonyl-[ACP] + H(+) = 3-oxotetradecanoyl-[ACP] + holo-[ACP] + CO2 [RHEA:41884]
  octanoyl-[ACP] + malonyl-[ACP] + H(+) = 3-oxodecanoyl-[ACP] + holo-[ACP] + CO2 [RHEA:41852]
  tetradecanoyl-[ACP] + malonyl-[ACP] + H(+) = 3-oxohexadecanoyl-[ACP] + holo-[ACP] + CO2 [RHEA:41900]
  butanoyl-[ACP] + malonyl-[ACP] + H(+) = 3-oxohexanoyl-[ACP] + holo-[ACP] + CO2 [RHEA:41820]
  a 2,3-saturated acyl-[ACP] + NADP(+) = a (2E)-enoyl-[ACP] + NADPH + H(+) [RHEA:22564]
  (3R)-hydroxyhexadecanoyl-[ACP] = (2E)-hexadecenoyl-[ACP] + H2O [RHEA:41908]
  (3R)-hydroxybutanoyl-[ACP] = (2E)-butenoyl-[ACP] + H2O [RHEA:41808]
  3-oxohexanoyl-[ACP] + NADPH + H(+) = (3R)-hydroxyhexanoyl-[ACP] + NADP(+) [RHEA:41824]
  hexadecanoyl-[ACP] + malonyl-[ACP] + H(+) = 3-oxooctadecanoyl-[ACP] + holo-[ACP] + CO2 [RHEA:41916]
  3-oxooctanoyl-[ACP] + NADPH + H(+) = (3R)-hydroxyoctanoyl-[ACP] + NADP(+) [RHEA:41840]
  (3R)-hydroxytetradecanoyl-[ACP] = (2E)-tetradecenoyl-[ACP] + H2O [RHEA:41892]
  (3R)-hydroxyoctanoyl-[ACP] = (2E)-octenoyl-[ACP] + H2O [RHEA:41844]
  3-oxohexadecanoyl-[ACP] + NADPH + H(+) = (3R)-hydroxyhexadecanoyl-[ACP] + NADP(+) [RHEA:41904]
  (3R)-hydroxydodecanoyl-[ACP] = (2E)-dodecenoyl-[ACP] + H2O [RHEA:41876]
  3-oxobutanoyl-[ACP] + NADPH + H(+) = (3R)-hydroxybutanoyl-[ACP] + NADP(+) [RHEA:41804]
  (3R)-hydroxyhexanoyl-[ACP] = (2E)-hexenoyl-[ACP] + H2O [RHEA:41828]
  3-oxodecanoyl-[ACP] + NADPH + H(+) = (3R)-hydroxydecanoyl-[ACP] + NADP(+) [RHEA:41856]
  (2E)-butenoyl-[ACP] + NADPH + H(+) = butanoyl-[ACP] + NADP(+) [RHEA:41812]
  (2E)-hexenoyl-[ACP] + NADPH + H(+) = hexanoyl-[ACP] + NADP(+) [RHEA:41832]
  (2E)-hexadecenoyl-[ACP] + NADPH + H(+) = hexadecanoyl-[ACP] + NADP(+) [RHEA:41912]
  (2E)-tetradecenoyl-[ACP] + NADPH + H(+) = tetradecanoyl-[ACP] + NADP(+) [RHEA:41896]
  holo-[ACP] + acetyl-CoA = acetyl-[ACP] + CoA [RHEA:41788]
  3-oxododecanoyl-[ACP] + NADPH + H(+) = (3R)-hydroxydodecanoyl-[ACP] + NADP(+) [RHEA:41872]
  acetyl-[ACP] + malonyl-[ACP] + H(+) = 3-oxobutanoyl-[ACP] + holo-[ACP] + CO2 [RHEA:41800]
  3-oxotetradecanoyl-[ACP] + NADPH + H(+) = (3R)-hydroxytetradecanoyl-[ACP] + NADP(+) [RHEA:41888]
  (2E)-decenoyl-[ACP] + NADPH + H(+) = decanoyl-[ACP] + NADP(+) [RHEA:41864]
  (2E)-dodecenoyl-[ACP] + NADPH + H(+) = dodecanoyl-[ACP] + NADP(+) [RHEA:41880]
  (2E)-octadecenoyl-[ACP] + NADPH + H(+) = octadecanoyl-[ACP] + NADP(+) [RHEA:41928]
  3-oxooctadecanoyl-[ACP] + NADPH + H(+) = (3R)-hydroxyoctadecanoyl-[ACP] + NADP(+) [RHEA:41920]
  tetradecanoyl-[ACP] + H2O = tetradecanoate + holo-[ACP] + H(+) [RHEA:30123]
  hexadecanoyl-[ACP] + H2O = hexadecanoate + holo-[ACP] + H(+) [RHEA:41932]
  (2E)-octenoyl-[ACP] + NADPH + H(+) = octanoyl-[ACP] + NADP(+) [RHEA:41848]
  (3R)-hydroxyoctadecanoyl-[ACP] = (2E)-octadecenoyl-[ACP] + H2O [RHEA:41924]
Member: 3-hydroxyacyl-[acyl-carrier-protein] dehydratase (EC 4.2.1.59); 3-oxoacyl-[acyl-carrier-protein] reductase (EC 1.1.1.100); beta-ketoacyl-[acyl-carrier-protein] synthase I (EC 2.3.1.41); [acyl-carrier-protein] S-malonyltransferase (EC 2.3.1.39); enoyl-[acyl-carrier-protein] reductase (NADPH, Re-specific) (EC 1.3.1.39); enoyl-[acyl-carrier-protein] reductase (EC 1.3.1.104); oleoyl-[acyl-carrier-protein] hydrolase (EC 3.1.2.14); [acyl-carrier-protein] S-acetyltransferase (EC 2.3.1.38). Genes: FASN (A0A8C3HGM6)
  a (3R)-hydroxyacyl-[ACP] = a (2E)-enoyl-[ACP] + H2O [RHEA:13097]
  (3R)-hydroxydecanoyl-[ACP] = (2E)-decenoyl-[ACP] + H2O [RHEA:41860]
  a (3R)-hydroxyacyl-[ACP] + NADP(+) = a 3-oxoacyl-[ACP] + NADPH + H(+) [RHEA:17397]
  a fatty acyl-[ACP] + malonyl-[ACP] + H(+) = a 3-oxoacyl-[ACP] + holo-[ACP] + CO2 [RHEA:22836]
  holo-[ACP] + malonyl-CoA = malonyl-[ACP] + CoA [RHEA:41792]
  hexanoyl-[ACP] + malonyl-[ACP] + H(+) = 3-oxooctanoyl-[ACP] + holo-[ACP] + CO2 [RHEA:41836]
  decanoyl-[ACP] + malonyl-[ACP] + H(+) = 3-oxododecanoyl-[ACP] + holo-[ACP] + CO2 [RHEA:41868]
  dodecanoyl-[ACP] + malonyl-[ACP] + H(+) = 3-oxotetradecanoyl-[ACP] + holo-[ACP] + CO2 [RHEA:41884]
  octanoyl-[ACP] + malonyl-[ACP] + H(+) = 3-oxodecanoyl-[ACP] + holo-[ACP] + CO2 [RHEA:41852]
  tetradecanoyl-[ACP] + malonyl-[ACP] + H(+) = 3-oxohexadecanoyl-[ACP] + holo-[ACP] + CO2 [RHEA:41900]
  butanoyl-[ACP] + malonyl-[ACP] + H(+) = 3-oxohexanoyl-[ACP] + holo-[ACP] + CO2 [RHEA:41820]
  a 2,3-saturated acyl-[ACP] + NADP(+) = a (2E)-enoyl-[ACP] + NADPH + H(+) [RHEA:22564]
  (3R)-hydroxyhexadecanoyl-[ACP] = (2E)-hexadecenoyl-[ACP] + H2O [RHEA:41908]
  3-oxohexanoyl-[ACP] + NADPH + H(+) = (3R)-hydroxyhexanoyl-[ACP] + NADP(+) [RHEA:41824]
  hexadecanoyl-[ACP] + malonyl-[ACP] + H(+) = 3-oxooctadecanoyl-[ACP] + holo-[ACP] + CO2 [RHEA:41916]
  3-oxohexadecanoyl-[ACP] + NADPH + H(+) = (3R)-hydroxyhexadecanoyl-[ACP] + NADP(+) [RHEA:41904]
  (3R)-hydroxyoctanoyl-[ACP] = (2E)-octenoyl-[ACP] + H2O [RHEA:41844]
  (2E)-butenoyl-[ACP] + NADPH + H(+) = butanoyl-[ACP] + NADP(+) [RHEA:41812]
  3-oxooctanoyl-[ACP] + NADPH + H(+) = (3R)-hydroxyoctanoyl-[ACP] + NADP(+) [RHEA:41840]
  (3R)-hydroxytetradecanoyl-[ACP] = (2E)-tetradecenoyl-[ACP] + H2O [RHEA:41892]
  (3R)-hydroxydodecanoyl-[ACP] = (2E)-dodecenoyl-[ACP] + H2O [RHEA:41876]
  3-oxobutanoyl-[ACP] + NADPH + H(+) = (3R)-hydroxybutanoyl-[ACP] + NADP(+) [RHEA:41804]
  (3R)-hydroxyhexanoyl-[ACP] = (2E)-hexenoyl-[ACP] + H2O [RHEA:41828]
  3-oxodecanoyl-[ACP] + NADPH + H(+) = (3R)-hydroxydecanoyl-[ACP] + NADP(+) [RHEA:41856]
  (3R)-hydroxybutanoyl-[ACP] = (2E)-butenoyl-[ACP] + H2O [RHEA:41808]
  hexadecanoyl-[ACP] + H2O = hexadecanoate + holo-[ACP] + H(+) [RHEA:41932]
  (2E)-hexenoyl-[ACP] + NADPH + H(+) = hexanoyl-[ACP] + NADP(+) [RHEA:41832]
  (2E)-hexadecenoyl-[ACP] + NADPH + H(+) = hexadecanoyl-[ACP] + NADP(+) [RHEA:41912]
  tetradecanoyl-[ACP] + H2O = tetradecanoate + holo-[ACP] + H(+) [RHEA:30123]
  holo-[ACP] + acetyl-CoA = acetyl-[ACP] + CoA [RHEA:41788]
  (2E)-octadecenoyl-[ACP] + NADPH + H(+) = octadecanoyl-[ACP] + NADP(+) [RHEA:41928]
  3-oxododecanoyl-[ACP] + NADPH + H(+) = (3R)-hydroxydodecanoyl-[ACP] + NADP(+) [RHEA:41872]
  (2E)-decenoyl-[ACP] + NADPH + H(+) = decanoyl-[ACP] + NADP(+) [RHEA:41864]
  (2E)-dodecenoyl-[ACP] + NADPH + H(+) = dodecanoyl-[ACP] + NADP(+) [RHEA:41880]
  acetyl-[ACP] + malonyl-[ACP] + H(+) = 3-oxobutanoyl-[ACP] + holo-[ACP] + CO2 [RHEA:41800]
  3-oxotetradecanoyl-[ACP] + NADPH + H(+) = (3R)-hydroxytetradecanoyl-[ACP] + NADP(+) [RHEA:41888]
  3-oxooctadecanoyl-[ACP] + NADPH + H(+) = (3R)-hydroxyoctadecanoyl-[ACP] + NADP(+) [RHEA:41920]
  (2E)-tetradecenoyl-[ACP] + NADPH + H(+) = tetradecanoyl-[ACP] + NADP(+) [RHEA:41896]
  (2E)-octenoyl-[ACP] + NADPH + H(+) = octanoyl-[ACP] + NADP(+) [RHEA:41848]
  (3R)-hydroxyoctadecanoyl-[ACP] = (2E)-octadecenoyl-[ACP] + H2O [RHEA:41924]
Member: 3-hydroxyacyl-[acyl-carrier-protein] dehydratase (EC 4.2.1.59); 3-oxoacyl-[acyl-carrier-protein] reductase (EC 1.1.1.100); beta-ketoacyl-[acyl-carrier-protein] synthase I (EC 2.3.1.41); [acyl-carrier-protein] S-malonyltransferase (EC 2.3.1.39); enoyl-[acyl-carrier-protein] reductase (NADPH, Re-specific) (EC 1.3.1.39); enoyl-[acyl-carrier-protein] reductase (EC 1.3.1.104); oleoyl-[acyl-carrier-protein] hydrolase (EC 3.1.2.14); [acyl-carrier-protein] S-acetyltransferase (EC 2.3.1.38). Genes: FASN (A0A8C3HGN1)
  a (3R)-hydroxyacyl-[ACP] = a (2E)-enoyl-[ACP] + H2O [RHEA:13097]
  (3R)-hydroxydecanoyl-[ACP] = (2E)-decenoyl-[ACP] + H2O [RHEA:41860]
  a (3R)-hydroxyacyl-[ACP] + NADP(+) = a 3-oxoacyl-[ACP] + NADPH + H(+) [RHEA:17397]
  a fatty acyl-[ACP] + malonyl-[ACP] + H(+) = a 3-oxoacyl-[ACP] + holo-[ACP] + CO2 [RHEA:22836]
  holo-[ACP] + malonyl-CoA = malonyl-[ACP] + CoA [RHEA:41792]
  hexanoyl-[ACP] + malonyl-[ACP] + H(+) = 3-oxooctanoyl-[ACP] + holo-[ACP] + CO2 [RHEA:41836]
  decanoyl-[ACP] + malonyl-[ACP] + H(+) = 3-oxododecanoyl-[ACP] + holo-[ACP] + CO2 [RHEA:41868]
  dodecanoyl-[ACP] + malonyl-[ACP] + H(+) = 3-oxotetradecanoyl-[ACP] + holo-[ACP] + CO2 [RHEA:41884]
  octanoyl-[ACP] + malonyl-[ACP] + H(+) = 3-oxodecanoyl-[ACP] + holo-[ACP] + CO2 [RHEA:41852]
  tetradecanoyl-[ACP] + malonyl-[ACP] + H(+) = 3-oxohexadecanoyl-[ACP] + holo-[ACP] + CO2 [RHEA:41900]
  butanoyl-[ACP] + malonyl-[ACP] + H(+) = 3-oxohexanoyl-[ACP] + holo-[ACP] + CO2 [RHEA:41820]
  a 2,3-saturated acyl-[ACP] + NADP(+) = a (2E)-enoyl-[ACP] + NADPH + H(+) [RHEA:22564]
  (3R)-hydroxyhexadecanoyl-[ACP] = (2E)-hexadecenoyl-[ACP] + H2O [RHEA:41908]
  (3R)-hydroxytetradecanoyl-[ACP] = (2E)-tetradecenoyl-[ACP] + H2O [RHEA:41892]
  3-oxooctanoyl-[ACP] + NADPH + H(+) = (3R)-hydroxyoctanoyl-[ACP] + NADP(+) [RHEA:41840]
  (3R)-hydroxydodecanoyl-[ACP] = (2E)-dodecenoyl-[ACP] + H2O [RHEA:41876]
  (3R)-hydroxyoctanoyl-[ACP] = (2E)-octenoyl-[ACP] + H2O [RHEA:41844]
  3-oxohexanoyl-[ACP] + NADPH + H(+) = (3R)-hydroxyhexanoyl-[ACP] + NADP(+) [RHEA:41824]
  hexadecanoyl-[ACP] + malonyl-[ACP] + H(+) = 3-oxooctadecanoyl-[ACP] + holo-[ACP] + CO2 [RHEA:41916]
  (2E)-butenoyl-[ACP] + NADPH + H(+) = butanoyl-[ACP] + NADP(+) [RHEA:41812]
  3-oxohexadecanoyl-[ACP] + NADPH + H(+) = (3R)-hydroxyhexadecanoyl-[ACP] + NADP(+) [RHEA:41904]
  (3R)-hydroxybutanoyl-[ACP] = (2E)-butenoyl-[ACP] + H2O [RHEA:41808]
  3-oxobutanoyl-[ACP] + NADPH + H(+) = (3R)-hydroxybutanoyl-[ACP] + NADP(+) [RHEA:41804]
  (3R)-hydroxyhexanoyl-[ACP] = (2E)-hexenoyl-[ACP] + H2O [RHEA:41828]
  3-oxodecanoyl-[ACP] + NADPH + H(+) = (3R)-hydroxydecanoyl-[ACP] + NADP(+) [RHEA:41856]
  3-oxooctadecanoyl-[ACP] + NADPH + H(+) = (3R)-hydroxyoctadecanoyl-[ACP] + NADP(+) [RHEA:41920]
  tetradecanoyl-[ACP] + H2O = tetradecanoate + holo-[ACP] + H(+) [RHEA:30123]
  (2E)-octadecenoyl-[ACP] + NADPH + H(+) = octadecanoyl-[ACP] + NADP(+) [RHEA:41928]
  (2E)-octenoyl-[ACP] + NADPH + H(+) = octanoyl-[ACP] + NADP(+) [RHEA:41848]
  (3R)-hydroxyoctadecanoyl-[ACP] = (2E)-octadecenoyl-[ACP] + H2O [RHEA:41924]
  holo-[ACP] + acetyl-CoA = acetyl-[ACP] + CoA [RHEA:41788]
  acetyl-[ACP] + malonyl-[ACP] + H(+) = 3-oxobutanoyl-[ACP] + holo-[ACP] + CO2 [RHEA:41800]
  3-oxotetradecanoyl-[ACP] + NADPH + H(+) = (3R)-hydroxytetradecanoyl-[ACP] + NADP(+) [RHEA:41888]
  (2E)-tetradecenoyl-[ACP] + NADPH + H(+) = tetradecanoyl-[ACP] + NADP(+) [RHEA:41896]
  hexadecanoyl-[ACP] + H2O = hexadecanoate + holo-[ACP] + H(+) [RHEA:41932]
  (2E)-decenoyl-[ACP] + NADPH + H(+) = decanoyl-[ACP] + NADP(+) [RHEA:41864]
  (2E)-dodecenoyl-[ACP] + NADPH + H(+) = dodecanoyl-[ACP] + NADP(+) [RHEA:41880]
  (2E)-hexenoyl-[ACP] + NADPH + H(+) = hexanoyl-[ACP] + NADP(+) [RHEA:41832]
  (2E)-hexadecenoyl-[ACP] + NADPH + H(+) = hexadecanoyl-[ACP] + NADP(+) [RHEA:41912]
  3-oxododecanoyl-[ACP] + NADPH + H(+) = (3R)-hydroxydodecanoyl-[ACP] + NADP(+) [RHEA:41872]
Member: 3-hydroxyacyl-[acyl-carrier-protein] dehydratase (EC 4.2.1.59); 3-oxoacyl-[acyl-carrier-protein] reductase (EC 1.1.1.100); beta-ketoacyl-[acyl-carrier-protein] synthase I (EC 2.3.1.41); [acyl-carrier-protein] S-malonyltransferase (EC 2.3.1.39); enoyl-[acyl-carrier-protein] reductase (NADPH, Re-specific) (EC 1.3.1.39); enoyl-[acyl-carrier-protein] reductase (EC 1.3.1.104); oleoyl-[acyl-carrier-protein] hydrolase (EC 3.1.2.14); [acyl-carrier-protein] S-acetyltransferase (EC 2.3.1.38). Genes: FASN (A0A8C3HGN7)
  a (3R)-hydroxyacyl-[ACP] = a (2E)-enoyl-[ACP] + H2O [RHEA:13097]
  (3R)-hydroxydecanoyl-[ACP] = (2E)-decenoyl-[ACP] + H2O [RHEA:41860]
  a (3R)-hydroxyacyl-[ACP] + NADP(+) = a 3-oxoacyl-[ACP] + NADPH + H(+) [RHEA:17397]
  a fatty acyl-[ACP] + malonyl-[ACP] + H(+) = a 3-oxoacyl-[ACP] + holo-[ACP] + CO2 [RHEA:22836]
  holo-[ACP] + malonyl-CoA = malonyl-[ACP] + CoA [RHEA:41792]
  hexanoyl-[ACP] + malonyl-[ACP] + H(+) = 3-oxooctanoyl-[ACP] + holo-[ACP] + CO2 [RHEA:41836]
  decanoyl-[ACP] + malonyl-[ACP] + H(+) = 3-oxododecanoyl-[ACP] + holo-[ACP] + CO2 [RHEA:41868]
  tetradecanoyl-[ACP] + malonyl-[ACP] + H(+) = 3-oxohexadecanoyl-[ACP] + holo-[ACP] + CO2 [RHEA:41900]
  octanoyl-[ACP] + malonyl-[ACP] + H(+) = 3-oxodecanoyl-[ACP] + holo-[ACP] + CO2 [RHEA:41852]
  dodecanoyl-[ACP] + malonyl-[ACP] + H(+) = 3-oxotetradecanoyl-[ACP] + holo-[ACP] + CO2 [RHEA:41884]
  butanoyl-[ACP] + malonyl-[ACP] + H(+) = 3-oxohexanoyl-[ACP] + holo-[ACP] + CO2 [RHEA:41820]
  a 2,3-saturated acyl-[ACP] + NADP(+) = a (2E)-enoyl-[ACP] + NADPH + H(+) [RHEA:22564]
  (3R)-hydroxyhexadecanoyl-[ACP] = (2E)-hexadecenoyl-[ACP] + H2O [RHEA:41908]
  3-oxohexanoyl-[ACP] + NADPH + H(+) = (3R)-hydroxyhexanoyl-[ACP] + NADP(+) [RHEA:41824]
  hexadecanoyl-[ACP] + malonyl-[ACP] + H(+) = 3-oxooctadecanoyl-[ACP] + holo-[ACP] + CO2 [RHEA:41916]
  (3R)-hydroxyhexanoyl-[ACP] = (2E)-hexenoyl-[ACP] + H2O [RHEA:41828]
  3-oxodecanoyl-[ACP] + NADPH + H(+) = (3R)-hydroxydecanoyl-[ACP] + NADP(+) [RHEA:41856]
  (3R)-hydroxybutanoyl-[ACP] = (2E)-butenoyl-[ACP] + H2O [RHEA:41808]
  (3R)-hydroxydodecanoyl-[ACP] = (2E)-dodecenoyl-[ACP] + H2O [RHEA:41876]
  (3R)-hydroxytetradecanoyl-[ACP] = (2E)-tetradecenoyl-[ACP] + H2O [RHEA:41892]
  3-oxooctanoyl-[ACP] + NADPH + H(+) = (3R)-hydroxyoctanoyl-[ACP] + NADP(+) [RHEA:41840]
  (3R)-hydroxyoctanoyl-[ACP] = (2E)-octenoyl-[ACP] + H2O [RHEA:41844]
  3-oxohexadecanoyl-[ACP] + NADPH + H(+) = (3R)-hydroxyhexadecanoyl-[ACP] + NADP(+) [RHEA:41904]
  (2E)-butenoyl-[ACP] + NADPH + H(+) = butanoyl-[ACP] + NADP(+) [RHEA:41812]
  3-oxobutanoyl-[ACP] + NADPH + H(+) = (3R)-hydroxybutanoyl-[ACP] + NADP(+) [RHEA:41804]
  tetradecanoyl-[ACP] + H2O = tetradecanoate + holo-[ACP] + H(+) [RHEA:30123]
  holo-[ACP] + acetyl-CoA = acetyl-[ACP] + CoA [RHEA:41788]
  hexadecanoyl-[ACP] + H2O = hexadecanoate + holo-[ACP] + H(+) [RHEA:41932]
  3-oxooctadecanoyl-[ACP] + NADPH + H(+) = (3R)-hydroxyoctadecanoyl-[ACP] + NADP(+) [RHEA:41920]
  acetyl-[ACP] + malonyl-[ACP] + H(+) = 3-oxobutanoyl-[ACP] + holo-[ACP] + CO2 [RHEA:41800]
  3-oxotetradecanoyl-[ACP] + NADPH + H(+) = (3R)-hydroxytetradecanoyl-[ACP] + NADP(+) [RHEA:41888]
  (2E)-decenoyl-[ACP] + NADPH + H(+) = decanoyl-[ACP] + NADP(+) [RHEA:41864]
  (2E)-dodecenoyl-[ACP] + NADPH + H(+) = dodecanoyl-[ACP] + NADP(+) [RHEA:41880]
  (2E)-hexenoyl-[ACP] + NADPH + H(+) = hexanoyl-[ACP] + NADP(+) [RHEA:41832]
  (2E)-hexadecenoyl-[ACP] + NADPH + H(+) = hexadecanoyl-[ACP] + NADP(+) [RHEA:41912]
  (2E)-tetradecenoyl-[ACP] + NADPH + H(+) = tetradecanoyl-[ACP] + NADP(+) [RHEA:41896]
  3-oxododecanoyl-[ACP] + NADPH + H(+) = (3R)-hydroxydodecanoyl-[ACP] + NADP(+) [RHEA:41872]
  (2E)-octadecenoyl-[ACP] + NADPH + H(+) = octadecanoyl-[ACP] + NADP(+) [RHEA:41928]
  (2E)-octenoyl-[ACP] + NADPH + H(+) = octanoyl-[ACP] + NADP(+) [RHEA:41848]
  (3R)-hydroxyoctadecanoyl-[ACP] = (2E)-octadecenoyl-[ACP] + H2O [RHEA:41924]
Member: 3-hydroxyacyl-[acyl-carrier-protein] dehydratase (EC 4.2.1.59); 3-oxoacyl-[acyl-carrier-protein] reductase (EC 1.1.1.100); beta-ketoacyl-[acyl-carrier-protein] synthase I (EC 2.3.1.41); [acyl-carrier-protein] S-malonyltransferase (EC 2.3.1.39); enoyl-[acyl-carrier-protein] reductase (NADPH, Re-specific) (EC 1.3.1.39); enoyl-[acyl-carrier-protein] reductase (EC 1.3.1.104); oleoyl-[acyl-carrier-protein] hydrolase (EC 3.1.2.14); [acyl-carrier-protein] S-acetyltransferase (EC 2.3.1.38). Genes: FASN (A0A8C3HGT8)
  a (3R)-hydroxyacyl-[ACP] = a (2E)-enoyl-[ACP] + H2O [RHEA:13097]
  (3R)-hydroxydecanoyl-[ACP] = (2E)-decenoyl-[ACP] + H2O [RHEA:41860]
  a (3R)-hydroxyacyl-[ACP] + NADP(+) = a 3-oxoacyl-[ACP] + NADPH + H(+) [RHEA:17397]
  a fatty acyl-[ACP] + malonyl-[ACP] + H(+) = a 3-oxoacyl-[ACP] + holo-[ACP] + CO2 [RHEA:22836]
  holo-[ACP] + malonyl-CoA = malonyl-[ACP] + CoA [RHEA:41792]
  decanoyl-[ACP] + malonyl-[ACP] + H(+) = 3-oxododecanoyl-[ACP] + holo-[ACP] + CO2 [RHEA:41868]
  tetradecanoyl-[ACP] + malonyl-[ACP] + H(+) = 3-oxohexadecanoyl-[ACP] + holo-[ACP] + CO2 [RHEA:41900]
  hexanoyl-[ACP] + malonyl-[ACP] + H(+) = 3-oxooctanoyl-[ACP] + holo-[ACP] + CO2 [RHEA:41836]
  octanoyl-[ACP] + malonyl-[ACP] + H(+) = 3-oxodecanoyl-[ACP] + holo-[ACP] + CO2 [RHEA:41852]
  dodecanoyl-[ACP] + malonyl-[ACP] + H(+) = 3-oxotetradecanoyl-[ACP] + holo-[ACP] + CO2 [RHEA:41884]
  butanoyl-[ACP] + malonyl-[ACP] + H(+) = 3-oxohexanoyl-[ACP] + holo-[ACP] + CO2 [RHEA:41820]
  a 2,3-saturated acyl-[ACP] + NADP(+) = a (2E)-enoyl-[ACP] + NADPH + H(+) [RHEA:22564]
  (3R)-hydroxyhexadecanoyl-[ACP] = (2E)-hexadecenoyl-[ACP] + H2O [RHEA:41908]
  3-oxohexanoyl-[ACP] + NADPH + H(+) = (3R)-hydroxyhexanoyl-[ACP] + NADP(+) [RHEA:41824]
  hexadecanoyl-[ACP] + malonyl-[ACP] + H(+) = 3-oxooctadecanoyl-[ACP] + holo-[ACP] + CO2 [RHEA:41916]
  (3R)-hydroxyhexanoyl-[ACP] = (2E)-hexenoyl-[ACP] + H2O [RHEA:41828]
  3-oxodecanoyl-[ACP] + NADPH + H(+) = (3R)-hydroxydecanoyl-[ACP] + NADP(+) [RHEA:41856]
  (3R)-hydroxytetradecanoyl-[ACP] = (2E)-tetradecenoyl-[ACP] + H2O [RHEA:41892]
  3-oxooctanoyl-[ACP] + NADPH + H(+) = (3R)-hydroxyoctanoyl-[ACP] + NADP(+) [RHEA:41840]
  3-oxobutanoyl-[ACP] + NADPH + H(+) = (3R)-hydroxybutanoyl-[ACP] + NADP(+) [RHEA:41804]
  (3R)-hydroxydodecanoyl-[ACP] = (2E)-dodecenoyl-[ACP] + H2O [RHEA:41876]
  (2E)-butenoyl-[ACP] + NADPH + H(+) = butanoyl-[ACP] + NADP(+) [RHEA:41812]
  (3R)-hydroxybutanoyl-[ACP] = (2E)-butenoyl-[ACP] + H2O [RHEA:41808]
  3-oxohexadecanoyl-[ACP] + NADPH + H(+) = (3R)-hydroxyhexadecanoyl-[ACP] + NADP(+) [RHEA:41904]
  (3R)-hydroxyoctanoyl-[ACP] = (2E)-octenoyl-[ACP] + H2O [RHEA:41844]
  tetradecanoyl-[ACP] + H2O = tetradecanoate + holo-[ACP] + H(+) [RHEA:30123]
  3-oxooctadecanoyl-[ACP] + NADPH + H(+) = (3R)-hydroxyoctadecanoyl-[ACP] + NADP(+) [RHEA:41920]
  hexadecanoyl-[ACP] + H2O = hexadecanoate + holo-[ACP] + H(+) [RHEA:41932]
  holo-[ACP] + acetyl-CoA = acetyl-[ACP] + CoA [RHEA:41788]
  3-oxododecanoyl-[ACP] + NADPH + H(+) = (3R)-hydroxydodecanoyl-[ACP] + NADP(+) [RHEA:41872]
  (2E)-tetradecenoyl-[ACP] + NADPH + H(+) = tetradecanoyl-[ACP] + NADP(+) [RHEA:41896]
  (2E)-octenoyl-[ACP] + NADPH + H(+) = octanoyl-[ACP] + NADP(+) [RHEA:41848]
  (3R)-hydroxyoctadecanoyl-[ACP] = (2E)-octadecenoyl-[ACP] + H2O [RHEA:41924]
  (2E)-octadecenoyl-[ACP] + NADPH + H(+) = octadecanoyl-[ACP] + NADP(+) [RHEA:41928]
  acetyl-[ACP] + malonyl-[ACP] + H(+) = 3-oxobutanoyl-[ACP] + holo-[ACP] + CO2 [RHEA:41800]
  3-oxotetradecanoyl-[ACP] + NADPH + H(+) = (3R)-hydroxytetradecanoyl-[ACP] + NADP(+) [RHEA:41888]
  (2E)-decenoyl-[ACP] + NADPH + H(+) = decanoyl-[ACP] + NADP(+) [RHEA:41864]
  (2E)-dodecenoyl-[ACP] + NADPH + H(+) = dodecanoyl-[ACP] + NADP(+) [RHEA:41880]
  (2E)-hexenoyl-[ACP] + NADPH + H(+) = hexanoyl-[ACP] + NADP(+) [RHEA:41832]
  (2E)-hexadecenoyl-[ACP] + NADPH + H(+) = hexadecanoyl-[ACP] + NADP(+) [RHEA:41912]
Member: 3-hydroxyacyl-[acyl-carrier-protein] dehydratase (EC 4.2.1.59); 3-oxoacyl-[acyl-carrier-protein] reductase (EC 1.1.1.100); beta-ketoacyl-[acyl-carrier-protein] synthase I (EC 2.3.1.41); [acyl-carrier-protein] S-malonyltransferase (EC 2.3.1.39); enoyl-[acyl-carrier-protein] reductase (NADPH, Re-specific) (EC 1.3.1.39); enoyl-[acyl-carrier-protein] reductase (EC 1.3.1.104); oleoyl-[acyl-carrier-protein] hydrolase (EC 3.1.2.14); [acyl-carrier-protein] S-acetyltransferase (EC 2.3.1.38). Genes: FASN (A0A8C3P567)
  a (3R)-hydroxyacyl-[ACP] = a (2E)-enoyl-[ACP] + H2O [RHEA:13097]
  (3R)-hydroxydecanoyl-[ACP] = (2E)-decenoyl-[ACP] + H2O [RHEA:41860]
  a (3R)-hydroxyacyl-[ACP] + NADP(+) = a 3-oxoacyl-[ACP] + NADPH + H(+) [RHEA:17397]
  a fatty acyl-[ACP] + malonyl-[ACP] + H(+) = a 3-oxoacyl-[ACP] + holo-[ACP] + CO2 [RHEA:22836]
  holo-[ACP] + malonyl-CoA = malonyl-[ACP] + CoA [RHEA:41792]
  dodecanoyl-[ACP] + malonyl-[ACP] + H(+) = 3-oxotetradecanoyl-[ACP] + holo-[ACP] + CO2 [RHEA:41884]
  octanoyl-[ACP] + malonyl-[ACP] + H(+) = 3-oxodecanoyl-[ACP] + holo-[ACP] + CO2 [RHEA:41852]
  hexanoyl-[ACP] + malonyl-[ACP] + H(+) = 3-oxooctanoyl-[ACP] + holo-[ACP] + CO2 [RHEA:41836]
  tetradecanoyl-[ACP] + malonyl-[ACP] + H(+) = 3-oxohexadecanoyl-[ACP] + holo-[ACP] + CO2 [RHEA:41900]
  decanoyl-[ACP] + malonyl-[ACP] + H(+) = 3-oxododecanoyl-[ACP] + holo-[ACP] + CO2 [RHEA:41868]
  butanoyl-[ACP] + malonyl-[ACP] + H(+) = 3-oxohexanoyl-[ACP] + holo-[ACP] + CO2 [RHEA:41820]
  a 2,3-saturated acyl-[ACP] + NADP(+) = a (2E)-enoyl-[ACP] + NADPH + H(+) [RHEA:22564]
  (3R)-hydroxyhexadecanoyl-[ACP] = (2E)-hexadecenoyl-[ACP] + H2O [RHEA:41908]
  (3R)-hydroxyoctanoyl-[ACP] = (2E)-octenoyl-[ACP] + H2O [RHEA:41844]
  3-oxohexadecanoyl-[ACP] + NADPH + H(+) = (3R)-hydroxyhexadecanoyl-[ACP] + NADP(+) [RHEA:41904]
  (2E)-butenoyl-[ACP] + NADPH + H(+) = butanoyl-[ACP] + NADP(+) [RHEA:41812]
  3-oxobutanoyl-[ACP] + NADPH + H(+) = (3R)-hydroxybutanoyl-[ACP] + NADP(+) [RHEA:41804]
  (3R)-hydroxydodecanoyl-[ACP] = (2E)-dodecenoyl-[ACP] + H2O [RHEA:41876]
  (3R)-hydroxytetradecanoyl-[ACP] = (2E)-tetradecenoyl-[ACP] + H2O [RHEA:41892]
  (3R)-hydroxyhexanoyl-[ACP] = (2E)-hexenoyl-[ACP] + H2O [RHEA:41828]
  3-oxodecanoyl-[ACP] + NADPH + H(+) = (3R)-hydroxydecanoyl-[ACP] + NADP(+) [RHEA:41856]
  3-oxooctanoyl-[ACP] + NADPH + H(+) = (3R)-hydroxyoctanoyl-[ACP] + NADP(+) [RHEA:41840]
  (3R)-hydroxybutanoyl-[ACP] = (2E)-butenoyl-[ACP] + H2O [RHEA:41808]
  3-oxohexanoyl-[ACP] + NADPH + H(+) = (3R)-hydroxyhexanoyl-[ACP] + NADP(+) [RHEA:41824]
  hexadecanoyl-[ACP] + malonyl-[ACP] + H(+) = 3-oxooctadecanoyl-[ACP] + holo-[ACP] + CO2 [RHEA:41916]
  (2E)-octenoyl-[ACP] + NADPH + H(+) = octanoyl-[ACP] + NADP(+) [RHEA:41848]
  (3R)-hydroxyoctadecanoyl-[ACP] = (2E)-octadecenoyl-[ACP] + H2O [RHEA:41924]
  (2E)-octadecenoyl-[ACP] + NADPH + H(+) = octadecanoyl-[ACP] + NADP(+) [RHEA:41928]
  acetyl-[ACP] + malonyl-[ACP] + H(+) = 3-oxobutanoyl-[ACP] + holo-[ACP] + CO2 [RHEA:41800]
  3-oxotetradecanoyl-[ACP] + NADPH + H(+) = (3R)-hydroxytetradecanoyl-[ACP] + NADP(+) [RHEA:41888]
  (2E)-decenoyl-[ACP] + NADPH + H(+) = decanoyl-[ACP] + NADP(+) [RHEA:41864]
  (2E)-dodecenoyl-[ACP] + NADPH + H(+) = dodecanoyl-[ACP] + NADP(+) [RHEA:41880]
  (2E)-hexenoyl-[ACP] + NADPH + H(+) = hexanoyl-[ACP] + NADP(+) [RHEA:41832]
  (2E)-hexadecenoyl-[ACP] + NADPH + H(+) = hexadecanoyl-[ACP] + NADP(+) [RHEA:41912]
  (2E)-tetradecenoyl-[ACP] + NADPH + H(+) = tetradecanoyl-[ACP] + NADP(+) [RHEA:41896]
  tetradecanoyl-[ACP] + H2O = tetradecanoate + holo-[ACP] + H(+) [RHEA:30123]
  3-oxooctadecanoyl-[ACP] + NADPH + H(+) = (3R)-hydroxyoctadecanoyl-[ACP] + NADP(+) [RHEA:41920]
  3-oxododecanoyl-[ACP] + NADPH + H(+) = (3R)-hydroxydodecanoyl-[ACP] + NADP(+) [RHEA:41872]
  holo-[ACP] + acetyl-CoA = acetyl-[ACP] + CoA [RHEA:41788]
  hexadecanoyl-[ACP] + H2O = hexadecanoate + holo-[ACP] + H(+) [RHEA:41932]
Member: 3-hydroxyacyl-[acyl-carrier-protein] dehydratase (EC 4.2.1.59); 3-oxoacyl-[acyl-carrier-protein] reductase (EC 1.1.1.100); beta-ketoacyl-[acyl-carrier-protein] synthase I (EC 2.3.1.41); [acyl-carrier-protein] S-malonyltransferase (EC 2.3.1.39); enoyl-[acyl-carrier-protein] reductase (NADPH, Re-specific) (EC 1.3.1.39); enoyl-[acyl-carrier-protein] reductase (EC 1.3.1.104); oleoyl-[acyl-carrier-protein] hydrolase (EC 3.1.2.14); [acyl-carrier-protein] S-acetyltransferase (EC 2.3.1.38). Genes: FASN (A0A8C3HGT6)
  a (3R)-hydroxyacyl-[ACP] = a (2E)-enoyl-[ACP] + H2O [RHEA:13097]
  (3R)-hydroxydecanoyl-[ACP] = (2E)-decenoyl-[ACP] + H2O [RHEA:41860]
  a (3R)-hydroxyacyl-[ACP] + NADP(+) = a 3-oxoacyl-[ACP] + NADPH + H(+) [RHEA:17397]
  a fatty acyl-[ACP] + malonyl-[ACP] + H(+) = a 3-oxoacyl-[ACP] + holo-[ACP] + CO2 [RHEA:22836]
  holo-[ACP] + malonyl-CoA = malonyl-[ACP] + CoA [RHEA:41792]
  tetradecanoyl-[ACP] + malonyl-[ACP] + H(+) = 3-oxohexadecanoyl-[ACP] + holo-[ACP] + CO2 [RHEA:41900]
  octanoyl-[ACP] + malonyl-[ACP] + H(+) = 3-oxodecanoyl-[ACP] + holo-[ACP] + CO2 [RHEA:41852]
  dodecanoyl-[ACP] + malonyl-[ACP] + H(+) = 3-oxotetradecanoyl-[ACP] + holo-[ACP] + CO2 [RHEA:41884]
  hexanoyl-[ACP] + malonyl-[ACP] + H(+) = 3-oxooctanoyl-[ACP] + holo-[ACP] + CO2 [RHEA:41836]
  decanoyl-[ACP] + malonyl-[ACP] + H(+) = 3-oxododecanoyl-[ACP] + holo-[ACP] + CO2 [RHEA:41868]
  butanoyl-[ACP] + malonyl-[ACP] + H(+) = 3-oxohexanoyl-[ACP] + holo-[ACP] + CO2 [RHEA:41820]
  a 2,3-saturated acyl-[ACP] + NADP(+) = a (2E)-enoyl-[ACP] + NADPH + H(+) [RHEA:22564]
  (3R)-hydroxyhexadecanoyl-[ACP] = (2E)-hexadecenoyl-[ACP] + H2O [RHEA:41908]
  (2E)-butenoyl-[ACP] + NADPH + H(+) = butanoyl-[ACP] + NADP(+) [RHEA:41812]
  3-oxobutanoyl-[ACP] + NADPH + H(+) = (3R)-hydroxybutanoyl-[ACP] + NADP(+) [RHEA:41804]
  (3R)-hydroxyoctanoyl-[ACP] = (2E)-octenoyl-[ACP] + H2O [RHEA:41844]
  (3R)-hydroxybutanoyl-[ACP] = (2E)-butenoyl-[ACP] + H2O [RHEA:41808]
  3-oxooctanoyl-[ACP] + NADPH + H(+) = (3R)-hydroxyoctanoyl-[ACP] + NADP(+) [RHEA:41840]
  (3R)-hydroxyhexanoyl-[ACP] = (2E)-hexenoyl-[ACP] + H2O [RHEA:41828]
  3-oxodecanoyl-[ACP] + NADPH + H(+) = (3R)-hydroxydecanoyl-[ACP] + NADP(+) [RHEA:41856]
  3-oxohexadecanoyl-[ACP] + NADPH + H(+) = (3R)-hydroxyhexadecanoyl-[ACP] + NADP(+) [RHEA:41904]
  (3R)-hydroxydodecanoyl-[ACP] = (2E)-dodecenoyl-[ACP] + H2O [RHEA:41876]
  (3R)-hydroxytetradecanoyl-[ACP] = (2E)-tetradecenoyl-[ACP] + H2O [RHEA:41892]
  3-oxohexanoyl-[ACP] + NADPH + H(+) = (3R)-hydroxyhexanoyl-[ACP] + NADP(+) [RHEA:41824]
  hexadecanoyl-[ACP] + malonyl-[ACP] + H(+) = 3-oxooctadecanoyl-[ACP] + holo-[ACP] + CO2 [RHEA:41916]
  3-oxooctadecanoyl-[ACP] + NADPH + H(+) = (3R)-hydroxyoctadecanoyl-[ACP] + NADP(+) [RHEA:41920]
  (2E)-octadecenoyl-[ACP] + NADPH + H(+) = octadecanoyl-[ACP] + NADP(+) [RHEA:41928]
  (2E)-tetradecenoyl-[ACP] + NADPH + H(+) = tetradecanoyl-[ACP] + NADP(+) [RHEA:41896]
  hexadecanoyl-[ACP] + H2O = hexadecanoate + holo-[ACP] + H(+) [RHEA:41932]
  (2E)-decenoyl-[ACP] + NADPH + H(+) = decanoyl-[ACP] + NADP(+) [RHEA:41864]
  (2E)-dodecenoyl-[ACP] + NADPH + H(+) = dodecanoyl-[ACP] + NADP(+) [RHEA:41880]
  (2E)-octenoyl-[ACP] + NADPH + H(+) = octanoyl-[ACP] + NADP(+) [RHEA:41848]
  (3R)-hydroxyoctadecanoyl-[ACP] = (2E)-octadecenoyl-[ACP] + H2O [RHEA:41924]
  tetradecanoyl-[ACP] + H2O = tetradecanoate + holo-[ACP] + H(+) [RHEA:30123]
  acetyl-[ACP] + malonyl-[ACP] + H(+) = 3-oxobutanoyl-[ACP] + holo-[ACP] + CO2 [RHEA:41800]
  3-oxotetradecanoyl-[ACP] + NADPH + H(+) = (3R)-hydroxytetradecanoyl-[ACP] + NADP(+) [RHEA:41888]
  holo-[ACP] + acetyl-CoA = acetyl-[ACP] + CoA [RHEA:41788]
  3-oxododecanoyl-[ACP] + NADPH + H(+) = (3R)-hydroxydodecanoyl-[ACP] + NADP(+) [RHEA:41872]
  (2E)-hexenoyl-[ACP] + NADPH + H(+) = hexanoyl-[ACP] + NADP(+) [RHEA:41832]
  (2E)-hexadecenoyl-[ACP] + NADPH + H(+) = hexadecanoyl-[ACP] + NADP(+) [RHEA:41912]
Member: very-long-chain 3-oxoacyl-CoA synthase (EC 2.3.1.199). Genes: ELOVL1 (A0A8C3F7B9), ELOVL4 (A0A8C3IFC6), ELOVL7 (A0A8C3PEE4)
  a very-long-chain acyl-CoA + malonyl-CoA + H(+) = a very-long-chain 3-oxoacyl-CoA + CO2 + CoA [RHEA:32727]
Member: very-long-chain 3-oxoacyl-CoA synthase (EC 2.3.1.199). Genes: ELOVL6 (A0A8C3FAR4)
  a very-long-chain acyl-CoA + malonyl-CoA + H(+) = a very-long-chain 3-oxoacyl-CoA + CO2 + CoA [RHEA:32727]
  hexadecanoyl-CoA + malonyl-CoA + H(+) = 3-oxooctadecanoyl-CoA + CO2 + CoA [RHEA:35315]
  (9Z,12Z,15Z)-octadecatrienoyl-CoA + malonyl-CoA + H(+) = (11Z,14Z,17Z)-3-oxoeicosatrienoyl-CoA + CO2 + CoA [RHEA:36523]
  (9Z,12Z)-octadecadienoyl-CoA + malonyl-CoA + H(+) = (11Z,14Z)-3-oxoicosa-11,14-dienoyl-CoA + CO2 + CoA [RHEA:36503]
  (9Z)-octadecenoyl-CoA + malonyl-CoA + H(+) = 3-oxo-(11Z)-eicosenoyl-CoA + CO2 + CoA [RHEA:36511]
  (9Z)-hexadecenoyl-CoA + malonyl-CoA + H(+) = 3-oxo-(11Z)-octadecenoyl-CoA + CO2 + CoA [RHEA:39675]
  dodecanoyl-CoA + malonyl-CoA + H(+) = 3-oxotetradecanoyl-CoA + CO2 + CoA [RHEA:60140]
  tetradecanoyl-CoA + malonyl-CoA + H(+) = 3-oxohexadecanoyl-CoA + CO2 + CoA [RHEA:39167]
Member: [acyl-carrier-protein] S-malonyltransferase (EC 2.3.1.39). Genes: MCAT (A0A8C3IME7)
  holo-[ACP] + malonyl-CoA = malonyl-[ACP] + CoA [RHEA:41792]
Member: very-long-chain (3R)-3-hydroxyacyl-CoA dehydratase (EC 4.2.1.134). Genes: HACD2 (A0A8C3HJ37), HACD3 (A0A8C3HLZ4), HACD1 (A0A8C3HNA9), HACD4 (A0A8C3I140)
  a very-long-chain (3R)-3-hydroxyacyl-CoA = a very-long-chain (2E)-enoyl-CoA + H2O [RHEA:45812]
  (3R)-hydroxyhexadecanoyl-CoA = (2E)-hexadecenoyl-CoA + H2O [RHEA:39159]

Pathway: fatty acid biosynthesis (lipid metabolism) in Chrysemys picta bellii.
